Methylglyoxal degradation in Teichococcus coralli

Class: Secondary metabolite metabolism. Proteins placed by automatic annotation (unreviewed entries).

Sub-pathway: (R)-lactate from methylglyoxal
Step 1 of 2: lactoylglutathione lyase (EC 4.4.1.5). Genes: gloA (E0493_07665, A0A845BD03)
  (R)-S-lactoylglutathione = methylglyoxal + glutathione [RHEA:19069]
Step 2 of 2: hydroxyacylglutathione hydrolase (EC 3.1.2.6). Genes: gloB (E0493_09905, A0A845B903)
  an S-(2-hydroxyacyl)glutathione + H2O = a 2-hydroxy carboxylate + glutathione + H(+) [RHEA:21864]
